# Photosynthesis > photophosphorylation > cytochrome b6/f complex > assembly > CCB cytochrome b6 maturation system (system IV)

Organism: Chondrus crispus
Source: MapMan bin assignment (Mercator4 X4, Ensembl Plants 39)

Photosynthesis > photophosphorylation > cytochrome b6/f complex > assembly > CCB cytochrome b6 maturation system (system IV) > CCB3 component (2):
CHC_T00001843001, CHC_T00002922001

Identifier: 1.1.2.9.1
Parent bin: Photosynthesis > photophosphorylation > cytochrome b6/f complex > assembly
Child terms with annotated genes: Photosynthesis > photophosphorylation > cytochrome b6/f complex > assembly > CCB cytochrome b6 maturation system (system IV) > CCB3 component (2)
